MapMan bin: Vesicle trafficking > post-Golgi trafficking > vesicle tethering > GARP/EARP complexes > component VPS53/HIT1
Species: Triticum aestivum
Database: MapMan bin assignment (PLAZA 5.0)
Identifier: 22.3.4.8.3
Parent bin: Vesicle trafficking > post-Golgi trafficking > vesicle tethering > GARP/EARP complexes

Genes assigned to this bin (3):
- LOC123062804 (vacuolar protein sorting-associated protein 53 A)
- LOC123071647 (vacuolar protein sorting-associated protein 53 A)
- LOC123079982 (vacuolar protein sorting-associated protein 53 A)
